δ-carotene biosynthesis

Organism: Zea mays M162W
Source: MaizeGDB_E2P2_M162W E2P2 pathway table (computationally predicted pathway/genome database)

Reaction steps:
1. all-trans-lycopene => δ-carotene (EC 5.5.1.18; RXN1F-147)
   enzyme: lycopene epsilon-cyclase, encoded by Zm00033ab170070, Zm00033ab378360

Genes (2): Zm00033ab170070, Zm00033ab378360

Identifier: PWY-5946
Pathway class: C40 Carotenoid Biosynthesis
Linked pathways: all-trans-lycopene -> trans-lycopene biosynthesis II (oxygenic phototrophs and green sulfur bacteria)
Evidence in the reference record: curator inference

Summary (from the reference record of this pathway):
General information: Carotenoids with cyclic ends are integral constituents of plants, algae and cyanobacteria photosynthetic reaction centers. Animals, including humans, cannot synthesize carotenoids, although they are an essential source of retinoids and vitamin A. These isoprenoids pigments are lipid-soluble and are involved in a variety of functions including: protection against photooxidative stress through energy-dissipation of excess light absorbed by the antenna pigments; light-harvest for photosynthesis; the prominent lutein, as well as zeaxanthin, are involved in the reduction of cataract and macular degeneration; others are exploited as coloring agents in flowers and fruits to attract pollinators (and in industry as food colorant) and agents of seed dispersal; finally they are precursors for the plant growth hormone abscisic acid and vitamin A (for a succinct review of the applications of carotenoids, see [PMID 15012246]). Carotenoids are C40 isoprenoids which consist of eight isoprene units and can be divided in two major groups: carotene and xanthophylls. Carotenes are linear or cyclized hydrocarbons such as lycopene, α-carotene and β-carotene. Xanthophylls are oxygenated derivatives (epoxy, keto or hydroxyl groups) of carotenes; for example: lutein, zeaxanthin. The carotenoid composition varies from species to species; the concentration and composition of xanthophylls are affected by light intensity and the accumulation of specific carotenoids in fruit and flower chromoplasts is a highly, developmentally regulated process [PMID 12232210, 8485401]. Important carotenoids variations are observed during fruit ripening (for review, see [PMID 10205893]). Higher plant chloroplasts typically accumulate lutein, β-carotene, violaxanthin and neoxanthin in the thylakoid membrane-bound photosystems [PMID 1885603]. β-Carotene is generally found in the reaction center where it plays a critical photoprotective role by quenching triplet chlorophyll and singlet oxygen, and can undergo rapid degradation during photooxidation. Adjacent to the reaction centers, in the core complex proteins, β-carotene and lutein can be found [PMID 1885603, 8444169]. Finally, the surrounding antenna complexes contain xanthophylls (lutein, violaxanthin and neoxanthin) [PMID 1885603, 8444169]. In the chromoplasts of ripening fruits and flower petals, and in the chloroplasts of senescing leaves, the carotenoids are found in membranes or in oil bodies or other structures within the stroma. This pathway: An important branch-point in the biosynthesis of carotenoids lies in the cyclization of the linear, pink all-trans-lycopene into carotenes with all-β-, all-ε- or mixed β and ε rings. The cyclization reactions are catalyzed by lycopene β- or ε-cyclases. These cyclases all share a conserved amino acid sequence signature and bind dinucleotides such as FAD and NADP [PMID 8837512], but otherwise share little resemblance. A single cyclization reaction by lycopene ε-cyclase results in the formation of δ-carotene. A second cyclization is performed by lycopene β-cyclase, generating α-carotene. A second cyclization by lycopene ε-cyclase is unlikely, as the ε-cyclase does not seem to be able to add a second ε ring to the monocyclic δ-carotene [PMID 8837512]. It has been postulated that the regulation of ε-cyclase, possibly through control of gene expression, determines xanthophylls composition in leaves and other plant tissues, since its products (δ-carotene) is destined to the α-carotene branch [PMID 10205893].
